Anatilimnocola aggregata ETA_A8

Carbohydrate-active enzymes of this genome, by CAZy family (locus or protein name [GenBank protein]).
Taxonomy ID: 2528021
Lineage: cellular organisms; Bacteria; Pseudomonadati; PVC group; Planctomycetota; Planctomycetia; Pirellulales; Pirellulaceae; Anatilimnocola
Glycoside Hydrolases (GH) in 56 proteins; GlycosylTransferases (GT) in 35 proteins; Polysaccharide Lyases (PL) in 7 proteins; Carbohydrate Esterases (CE) in 19 proteins; Carbohydrate-Binding Modules (CBM) in 22 proteins

GH5
  ETAA8_27380 (CelH) [QDU27649.1]
  ETAA8_30390 (CelV) [QDU27947.1]
GH10
  ETAA8_29270 [QDU27836.1]
GH13
  ETAA8_52450 (TreY) [QDU30126.1]
  ETAA8_22330 [QDU27148.1]
  ETAA8_52430 (TreS) [QDU30124.1]
GH17
  ETAA8_50890 [QDU29971.1]
GH18
  ETAA8_15700 (Chia1) [QDU26492.1]
GH33
  ETAA8_13690 (Neda_1) [QDU26291.1]
  ETAA8_18440 [QDU26763.1]
  ETAA8_00380 [QDU24977.1]
  ETAA8_49160 (Neda_2) [QDU29801.1]
  ETAA8_66860 [QDU31527.1]
  ETAA8_37650 [QDU28662.1]
  ETAA8_21800 [QDU27096.1]
  ETAA8_57890 (Pkn1_12) (fragment) [QDU30643.1]
  ETAA8_10190 [QDU25947.1]
  ETAA8_61930 (Neda_3) [QDU31040.1]
GH33+GH33
  ETAA8_04720 [QDU25404.1]
GH36
  ETAA8_36870 [QDU28584.1]
GH39
  ETAA8_68230 [QDU31663.1]
GH57
  ETAA8_20210 (AmyA) [QDU26937.1]
GH62
  ETAA8_43610 (XynC) [QDU29254.1]
GH77
  ETAA8_52440 (MalQ) [QDU30125.1]
GH88
  ETAA8_50810 (Ugl_1) [QDU29963.1]
  ETAA8_68300 (Ugl_2) [QDU31670.1]
GH105
  ETAA8_44520 (YteR) [QDU29343.1]
GH117
  ETAA8_36850 [QDU28582.1]
GH133
  ETAA8_48870 [QDU29772.1]
GH163
  ETAA8_33830 [QDU28283.1]
GH165
  ETAA8_08290 [QDU25758.1]
  ETAA8_05920 [QDU25523.1]
GH172
  ETAA8_16750 [QDU26595.1]
GH177
  ETAA8_42220 (Yvaa_2) [QDU29115.1]
  ETAA8_38000 (IdhA) [QDU28696.1]
  ETAA8_62710 (Iolg_14) [QDU31118.1]
GHnc
  ETAA8_06050 (Pkn1_5) [QDU25536.1]
  ETAA8_37730 [QDU28670.1]
  ETAA8_37670 [QDU28664.1]
  ETAA8_22340 [QDU27149.1]
  ETAA8_37660 [QDU28663.1]
  ETAA8_18430 [QDU26762.1]
  ETAA8_62490 [QDU31096.1]
  ETAA8_33220 [QDU28222.1]
  ETAA8_26530 [QDU27565.1]
  ETAA8_17060 [QDU26626.1]
  ETAA8_37140 [QDU28611.1]
GT1
  ETAA8_10540 [QDU25982.1]
GT2
  ETAA8_14310 (Arnc_1) [QDU26353.1]
  ETAA8_32270 [QDU28127.1]
  ETAA8_27300 (Arnc_2) [QDU27642.1]
  ETAA8_58580 [QDU30710.1]
  ETAA8_02660 (PgaC) [QDU25203.1]
  ETAA8_24300 [QDU27343.1]
  ETAA8_71030 (Arnc_3) [QDU31941.1]
  ETAA8_69620 (KfoC) [QDU31802.1]
  ETAA8_27910 [QDU27702.1]
  ETAA8_32280 [QDU28128.1]
  ETAA8_24260 (EpsH) [QDU27339.1]
  ETAA8_64290 (Suns_3) [QDU31276.1]
  ETAA8_42200 (Suns_2) [QDU29113.1]
  ETAA8_19040 (Suns_1) [QDU26821.1]
  ETAA8_61910 (PglI) [QDU31038.1]
GT4
  ETAA8_02460 [QDU25183.1]
  ETAA8_30530 (Pimb_1) [QDU27961.1]
  ETAA8_22150 (Kane_1) [QDU27131.1]
  ETAA8_63670 (Kane_2) [QDU31214.1]
  ETAA8_25860 (Epsd_1) [QDU27498.1]
  ETAA8_63440 (MshA) [QDU31191.1]
  ETAA8_30540 (Pimb_2) [QDU27962.1]
  ETAA8_34170 (Epsf_2) [QDU28317.1]
  ETAA8_67520 (Epsd_2) [QDU31592.1]
GT5
  ETAA8_26290 (GlgA) [QDU27541.1]
GT9
  ETAA8_59890 (RfaC) [QDU30840.1]
GT19
  ETAA8_50380 [QDU29921.1]
GT26
  ETAA8_29590 (TagA) (fragment) [QDU27868.1]
GT30
  ETAA8_23480 (WaaA) [QDU27261.1]
GT35
  ETAA8_20910 (fragment) [QDU27007.1]
GT84+GH189+GH94
  ETAA8_34400 (ChbP) [QDU28340.1]
GT121
  ETAA8_44960 [QDU29387.1]
  ETAA8_24250 [QDU27338.1]
GTnc
  ETAA8_11430 [QDU26070.1]
PL7
  ETAA8_18750 (AlyA) [QDU26792.1]
PL8
  ETAA8_70840 (CslA) (fragment) [QDU31922.1]
PL10
  ETAA8_32730 [QDU28173.1]
PL17
  ETAA8_58750 [QDU30727.1]
PLnc
  ETAA8_39070 [QDU28802.1]
  ETAA8_68550 [QDU31695.1]
  ETAA8_11310 [QDU26059.1]
CE9
  ETAA8_10880 (Naga_1) [QDU26016.1]
  ETAA8_51750 (Naga_4) [QDU30056.1]
CE11
  ETAA8_15550 (LpxC) (fragment) [QDU26477.1]
CE12
  ETAA8_50290 (RhgT) [QDU29912.1]
CE14
  ETAA8_37750 (Mca_3) [QDU28672.1]
CE15
  ETAA8_56970 [QDU30551.1]
CE19
  ETAA8_13790 [QDU26301.1]
CE20
  ETAA8_68660 (fragment) [QDU31706.1]
  ETAA8_50450 [QDU29928.1]
  ETAA8_24400 [QDU27353.1]
  ETAA8_13200 [QDU26244.1]
  ETAA8_24890 [QDU27402.1]
  ETAA8_41090 [QDU29003.1]
CE20+CE20
  ETAA8_16620 (fragment) [QDU26582.1]
CEnc
  ETAA8_44470 (Axe1-6a_2) [QDU29338.1]
  ETAA8_22710 [QDU27186.1]
  ETAA8_33960 [QDU28296.1]
  ETAA8_67130 [QDU31554.1]
  ETAA8_35850 [QDU28484.1]
CBM13
  ETAA8_24550 [QDU27368.1]
CBM38
  ETAA8_50620 [QDU29944.1]
CBM47
  ETAA8_29180 [QDU27827.1]
  ETAA8_36860 [QDU28583.1]
CBM48+GH13
  ETAA8_18370 (Glgx_1) [QDU26756.1]
  ETAA8_57230 (Glgx_3) [QDU30577.1]
  ETAA8_48880 (Trez_2) [QDU29773.1]
  ETAA8_50340 (Glgb_2) [QDU29917.1]
  ETAA8_38800 (Glgx_2) [QDU28775.1]
  ETAA8_31510 (Glgb_1) [QDU28059.1]
  ETAA8_13220 (Trez_1) [QDU26246.1]
CBM51
  ETAA8_47330 [QDU29618.1]
  ETAA8_27430 [QDU27654.1]
  ETAA8_44500 [QDU29341.1]
CBM62
  ETAA8_33460 (fragment) [QDU28246.1]
CBM67
  ETAA8_05000 [QDU25432.1]
  ETAA8_08530 [QDU25782.1]
  ETAA8_02850 [QDU25222.1]
CBM108
  ETAA8_16140 [QDU26535.1]
  ETAA8_16380 [QDU26558.1]
CBMnc
  ETAA8_70610 [QDU31899.1]
  ETAA8_38730 (Ylii_4) [QDU28768.1]